S-adenosyl-L-methionine biosynthesis in Streptomyces mesophilus

Class: Amino-acid biosynthesis. Proteins placed by automatic annotation (unreviewed entries).

Sub-pathway: S-adenosyl-L-methionine from L-methionine
Step 1 of 1: methionine adenosyltransferase (EC 2.5.1.6). Genes: metK (G6045_23680, A0A6G4XN30)
  L-methionine + ATP + H2O = S-adenosyl-L-methionine + phosphate + diphosphate [RHEA:21080]
